Purine synthesis in Enterococcus faecalis PC1 1
Subsystem of AGORA2 Enterococcus faecalis PC1 1, a genome-scale metabolic model of Enterococcus faecalis PC1 1, version 2.01. It holds 11 reactions and 14 genes.

1. adenylsuccinate lyase, EC 4.3.2.2
   N6-(1,2-Dicarboxyethyl)-AMP ⇌ AMP + Fumarate  (cytosol)
   Genes: (CUI_RS15075 or WP_002356808.1) or (CUI_RS15075 or WP_002356808.1)

2. adenylosuccinate lyase, EC 4.3.2.2
   (S)-2-[5-Amino-1-(5-phospho-D-ribosyl)imidazole-4-carboxamido]succinate ⇌ 5-Amino-1-(5-Phospho-D-ribosyl)imidazole-4-carboxamide + Fumarate  (cytosol)
   Genes: (CUI_RS15075 or WP_002356808.1) or (CUI_RS15075 or WP_002356808.1)

3. Phosphoribosylaminoimidazolecarboxamide Formyltransferase, EC 2.1.2.3
   10-Formyltetrahydrofolate + 5-Amino-1-(5-Phospho-D-ribosyl)imidazole-4-carboxamide ⇌ 5-Formamido-1-(5-phospho-D-ribosyl)imidazole-4-carboxamide + 5,6,7,8-Tetrahydrofolate  (cytosol)
   Genes: 702448.3.9_12.peg

4. IMP Cyclohydrolase, EC 2.1.2.3, 3.5.4.10
   Water + IMP ⇌ 5-Formamido-1-(5-phospho-D-ribosyl)imidazole-4-carboxamide  (cytosol)
   Genes: 702448.3.9_12.peg

5. Glutamine Phosphoribosyldiphosphate Amidotransferase, EC 2.4.2.14
   L-glutamine + Water + 5-Phospho-alpha-D-ribose 1-diphosphate → L-glutamate + Diphosphate + 5-Phospho-beta-D-ribosylamine  (cytosol)
   Genes: 702448.3.12.peg or 702448.3.13.peg

6. phosphoribosylglycinamide synthetase, EC 6.3.4.13
   ATP + Glycine + 5-Phospho-beta-D-ribosylamine → ADP + N1-(5-Phospho-D-ribosyl)glycinamide + proton + hydrogenphosphate  (cytosol)
   Genes: 702448.3.8.peg

7. phosphoribosylglycinamide formyltransferase, irreversible, EC 2.1.2.2
   10-Formyltetrahydrofolate + N1-(5-Phospho-D-ribosyl)glycinamide → N2-Formyl-N1-(5-phospho-D-ribosyl)glycinamide + proton + 5,6,7,8-Tetrahydrofolate  (cytosol)
   Genes: 702448.3.10_3.peg

8. Phosphoribosylformylglycinamidine Synthase, EC 6.3.5.3
   ATP + N2-Formyl-N1-(5-phospho-D-ribosyl)glycinamide + L-glutamine + Water → ADP + 2-(Formamido)-N1-(5-phospho-D-ribosyl)acetamidine + L-glutamate + proton + hydrogenphosphate  (cytosol)
   Genes: 702448.3.14_5.peg or 702448.3.15_6.peg or 702448.3.16_7.peg

9. phosphoribosylaminoimidazole synthase, EC 6.3.3.1
   ATP + 2-(Formamido)-N1-(5-phospho-D-ribosyl)acetamidine → ADP + 5-amino-1-(5-phospho-D-ribosyl)imidazole + 2 proton + hydrogenphosphate  (cytosol)
   Genes: 702448.3.11_8.peg

10. Phosphoribosylaminoimidazole carboxylase, EC 4.1.1.21
   5-amino-1-(5-phospho-D-ribosyl)imidazole + ATP + Bicarbonate → 5-amino-1-(5-phospho-D-ribosyl)imidazole-4-carboxylate + ADP + proton + hydrogenphosphate  (cytosol)
   Genes: 702448.3.20_9.peg or 702448.3.21_22.peg

11. phosphoribosylaminoimidazolesuccinocarboxamide synthase, EC 6.3.2.6
   5-amino-1-(5-phospho-D-ribosyl)imidazole-4-carboxylate + L-aspartate + ATP → (S)-2-[5-Amino-1-(5-phospho-D-ribosyl)imidazole-4-carboxamido]succinate + ADP + proton + hydrogenphosphate  (cytosol)
   Genes: 702448.3.17_10.peg